Glycerophospholipid metabolism in Phaeovulum veldkampii DSM 11550

Class: Membrane lipid metabolism. Proteins placed by automatic annotation (unreviewed entries).

Member: glycerol-3-phosphate dehydrogenase [NAD(P)(+)] (EC 1.1.1.94); glycerol-3-phosphate dehydrogenase (NAD(+)) (EC 1.1.1.8). Genes: gpsA (C5F46_06750, A0A2T4JJ51)
  sn-glycerol 3-phosphate + NAD(+) = dihydroxyacetone phosphate + NADH + H(+) [RHEA:11092]
  sn-glycerol 3-phosphate + NADP(+) = dihydroxyacetone phosphate + NADPH + H(+) [RHEA:11096]
